Organism: Cardamine hirsuta
Source: MapMan bin assignment (PLAZA 5.0)

Genes assigned to this bin (25):
CARHR010360 CARHR135270 CARHR119430 CARHR169850 CARHR293950 CARHR069880 CARHR194040 CARHR102330 CARHR102320 CARHR042630 CARHR098060 CARHR117990 CARHR185140 CARHR080750 CARHR073950 CARHR149550 CARHR221820 CARHR052870 CARHR126040 CARHR082150 CARHR138370 CARHR117980 CARHR226770 CARHR293920 CARHR074470

MapMan bin: RNA biosynthesis > transcriptional regulation > transcription factor (FRS/FRF)
Identifier: 15.5.44
Parent bin: RNA biosynthesis > transcriptional regulation
